MapMan bin: Cytoskeleton organisation > microtubular network > microtubule Tubulin heterodimer formation > Augmin gamma-Tubulin Ring Complex recruiting complex > component AUG2
Species: Gossypium hirsutum
Database: MapMan bin assignment (PLAZA 5.0)
Identifier: 20.1.2.2.2
Parent bin: Cytoskeleton organisation > microtubular network > microtubule Tubulin heterodimer formation > Augmin gamma-Tubulin Ring Complex recruiting complex

Genes assigned to this bin (4):
Gohir.A07G187100, Gohir.D07G193600, Gohir.D10G109450, Gohir.D10G162700
